ternatin C3 biosynthesis

Organism: Panicum virgatum
Source: SwitchgrassCyc enzyme list, placed on PMN pathways by enzyme name (computationally predicted pathway/genome database)

Identifier: PWY-7280
Pathway class: Anthocyanin Biosynthesis
Linked pathways: ternatin C5 -> ternatin C5 biosynthesis
Expected taxonomic range: Magnoliopsida
Expected taxonomic range: Magnoliopsida
References: PMID 12482461, 14568080, 8991946, 9834153, 20054474

Summary (from the reference record of this pathway):
Ternatins are a group of 15 polyacetylated delphinidin glucosides that confer blue color to the petals of butterfly pea (Clitoria ternatea). The general structure of ternatins consists of malonylated delphinidin 3,3',5'-triglucosides having 3',5'-side chains with alternating D-glucose and p-coumaric acid units of varying lengths [PMID 8991946] [PMID 12482461]. Ternatins are categorized into three major groups, the A, B and D series that are characterized by either two D-glucose attached to the 3' and 5' position of the B-ring (A-series), a D-glucose and an acylated (p-coumaric acid) glucose chain (B-series) or two acylated glucose units (D-series) affixed to this position [PMID 9834153]. The variation of flower color depends on the chemical composition of the involved anthocyanins [PMID 20054474]. The blue flower color of butterfly-pea changes to other hues, such as mauve and white because of the lack of ternatins that contain acylated glucose units and an overall decreased content of anthocyanins [PMID 14568080]. The simplest ternatin is ternatin C5 (see ternatin C5 biosynthesis), which is the starting point for the formation of more complex ternatins, such as ternatin C3 (this pathway) and the most complex ternatin A1 and its intermediates. Ternatin C3 is an intermediate towards the formation of ternatin A1 which is formed through a series of acylation and glucosylation steps, however, the actual sequence and corresponding enzymes of this pathway remain to be characterized. The enzyme catalyzing the acylation of ternatin C5 to form ternatin C3 has been purified and cloned from petals of Clitoria ternatea and shown to belong to the class of serine carboxypeptide like acyltransferases utilizing 1-O-(4-coumaroyl)-β-D-glucose as acyl donor.

Steps:
1. ternatin C5 + 1-O-coumaroyl-β-D-glucose => ternatin C3 + D-glucopyranose (EC 2.3.1.-; RXN-14496)
   enzyme: delphinidin 3-(6\"-malonyl)glucoside-3',5'-diglucoside 6\"'-p-coumaroyltransferase, encoded by Pavir.9NG351300, Pavir.9NG119546, Pavir.2NG280303, Pavir.9NG119473

Genes (4): Pavir.9NG351300, Pavir.9NG119546, Pavir.2NG280303, Pavir.9NG119473
